A KEGG organism pathway
Organism: Macaca thibetana thibetana (Pere David's macaque) (Eukaryotes > Animals > Mammals > Primates)
Derived from the reference map by orthology, which does not show that the pathway is active here.

Interactions and regulation (reference wiring, genes placed by orthology):
  ATM phosphorylates BRCA1.
  BRCA1 binds BRIP1, BARD1, RBBP8, PALB2 and ABRAXAS1.
  BRCA1 is linked to BRCA2 and SEM1 (relation type not given).
  RBBP8 binds MRE11.
  BRIP1 binds TOPBP1.
  BRCA2 binds SEM1.
  PALB2 binds BRCA2.
  RAD50 binds MRE11 and RBBP8.
  RAD50 is linked to NBN (relation type not given).
  BABAM1 binds BABAM2, BRCC3 and ABRAXAS1.
  BABAM1 is linked to UIMC1 (relation type not given).
  SYCP3 inhibits BRCA2.

Genes:
  PNPT1 (126934145): polyribonucleotide nucleotidyltransferase [K00962; EC 2.7.7.8]
  126957565: cyclin-dependent kinase 1-like [K02087; EC 2.7.11.22, 2.7.11.23]
  CDK1 (126962154): cyclin-dependent kinase 1 [K02087; EC 2.7.11.22, 2.7.11.23]
  CDK2 (126931216): cyclin-dependent kinase 2 isoform X1 [K02206; EC 2.7.11.22]
  MCM5 (126963911): DNA replication licensing factor MCM5 [K02209; EC 5.6.2.3]
  MCM7 (126950465): DNA replication licensing factor MCM7 isoform X1 [K02210; EC 5.6.2.3]
  MCM4 (126960749): DNA replication licensing factor MCM4 [K02212; EC 5.6.2.3]
  CHEK1 (126934853): serine/threonine-protein kinase CHEK1 [K02216; EC 2.7.11.1]
  SPIB (126943092): transcription factor Spi-B isoform X1 [K02327; EC 2.7.7.7]
  POLD2 (126950161): DNA polymerase delta subunit 2 [K02328]
  MCM3 (126953678): DNA replication licensing factor MCM3 isoform X1 [K02541; EC 5.6.2.3]
  MCM6 (126932232): DNA replication licensing factor MCM6 [K02542; EC 5.6.2.3]
  RAD1 (126956698): cell cycle checkpoint protein [K02830; EC 3.1.11.2]
  SSBP1 (126949657): single-stranded DNA-binding protein, mitochondrial isoform X1 [K03111]
  POLD3 (126935073): DNA polymerase delta subunit 3 [K03504]
  POLD4 (126935427): DNA polymerase delta subunit 4 isoform X1 [K03505]
  TP53 (126939707): cellular tumor antigen p53 isoform X1 [K04451]
  RAD51 (126959857): DNA repair protein RAD51 homolog 1 isoform X1 [K04482]
  ATM (126936196): serine-protein kinase ATM isoform X1 [K04728; EC 2.7.11.1]
  ATR (126947465): serine/threonine-protein kinase ATR [K06640; EC 2.7.11.1]
  CHEK2 (126963968): serine/threonine-protein kinase CHEK2 [K06641; EC 2.7.11.1]
  RAD17 (126956532): cell cycle checkpoint protein [K06662]
  RPA1 (126938865): replication protein A 70 kDa DNA-binding subunit [K07466]
  126946522: LOW QUALITY PROTEIN: replication protein A 70 kDa DNA-binding subunit-like [K07466]
  MLH1 (126948474): DNA mismatch repair protein Mlh1 isoform X1 [K08734]
  MSH6 (126934239): DNA mismatch repair protein Msh6 [K08737]
  BRCA2 (126940709): breast cancer type 2 susceptibility protein [K08775]
  MUS81 (126935357): crossover junction endonuclease MUS81 [K08991; EC 3.1.22.-]
  SLX4 (126944573): structure-specific endonuclease subunit SLX4 (BTB/POZ domain-containing protein 12) [K10484]
  UBE2N (126930309): ubiquitin-conjugating enzyme E2 N [K10580; EC 2.3.2.23]
  126944010: ubiquitin-conjugating enzyme E2 N [K10580; EC 2.3.2.23]
  126944088: ubiquitin-conjugating enzyme E2 N [K10580; EC 2.3.2.23]
  126946877: ubiquitin-conjugating enzyme E2 N [K10580; EC 2.3.2.23]
  126955650: ubiquitin-conjugating enzyme E2 N [K10580; EC 2.3.2.23]
  126956873: ubiquitin-conjugating enzyme E2 N [K10580; EC 2.3.2.23]
  126958086: E3 ubiquitin-protein ligase HERC2 [K10595; EC 2.3.2.26]
  BRCA1 (126938407): breast cancer type 1 susceptibility protein isoform X1 [K10605; EC 2.3.2.27]
  RAD18 (126947696): E3 ubiquitin-protein ligase RAD18 [K10627; EC 2.3.2.27]
  RNF8 (126952753): E3 ubiquitin-protein ligase RNF8 [K10667; EC 2.3.2.27]
  BARD1 (126932028): LOW QUALITY PROTEIN: BRCA1-associated RING domain protein 1 [K10683]
  TOPBP1 (126948130): topoisomerase (DNA) II binding protein 1 [K10728]
  RECQL4 (126961603): ATP-dependent DNA helicase Q4 [K10730; EC 5.6.2.4]
  RPA2 (126957857): replication protein A 32 kDa subunit isoform X1 [K10739]
  126942367: replication protein A 14 kDa subunit-like [K10740]
  RPA3 (126949966): replication protein A 14 kDa subunit [K10740]
  RPA4 (126945263): replication protein A 30 kDa subunit [K10741]
  DNA2 (126963157): DNA replication ATP-dependent helicase/nuclease Dna2 [K10742; EC 5.6.2.3, 3.1.-.-]
  EXO1 (126942932): exonuclease 1 [K10746; EC 3.1.-.-]
  LIG1 (126943547): DNA ligase 1 isoform X1 [K10747; EC 6.5.1.1, 6.5.1.6, 6.5.1.7]
  MRE11 (126936282): double-strand break repair protein MRE11 [K10865]
  RAD50 (126955963): DNA repair protein RAD50 [K10866; EC 3.6.-.-]
  NBN (126961838): nibrin [K10867]
  RAD51B (126958651): RAD51-like protein 1 [K10869]
  RAD51C (126939402): RAD51-like protein 2 [K10870]
  RAD51D (126939862): RAD51-like protein 3 [K10871]
  RAD52 (126930238): DNA repair and recombination protein RAD52 [K10873]
  RAD54L (126961358): DNA repair and recombination protein RAD54 and RAD54-like protein [K10875; EC 5.6.2.-]
  RAD54B (126960815): DNA repair and recombination protein RAD54B [K10877; EC 5.6.2.-]
  XRCC2 (126951619): DNA-repair protein XRCC2 [K10879]
  XRCC3 (126959423): DNA-repair protein XRCC3 [K10880]
  SEM1 (126949968): 26S proteasome complex subunit SEM1 isoform X1 [K10881]
  FANCM (126957874): fanconi anemia group M protein [K10896]
  PALB2 (126944380): partner and localizer of BRCA2 [K10897]
  WRN (126961758): werner syndrome ATP-dependent helicase [K10900; EC 5.6.2.4]
  BLM (126959071): bloom syndrome protein [K10901; EC 5.6.2.4]
  RECQL5 (126939168): ATP-dependent DNA helicase Q5 [K10902; EC 5.6.2.4]
  HUS1 (126951455): HUS1 checkpoint protein [K10903]
  ATRIP (126948647): ATR interacting protein [K10905]
  RMI1 (126937628): RecQ-mediated genome instability protein 1 [K10990]
  RAD9A (126935379): cell cycle checkpoint control protein RAD9A [K10994; EC 3.1.11.2]
  126931343: histone H2A.J [K11251]
  126932652: histone H2A type 2-A [K11251]
  126932661: histone H2A type 2-A [K11251]
  126932666: histone H2A type 2-B [K11251]
  126932672: histone H2A type 2-C [K11251]
  126936072: histone H2AX [K11251]
  126936901: histone H2A type 3 [K11251]
  126945510: histone H2A-Bbd type 2/3-like [K11251]
  126945511: histone H2A-Bbd type 2/3-like [K11251]
  126945513: histone H2A-Bbd type 2/3-like [K11251]
  126945736: LOW QUALITY PROTEIN: histone H2A-like 3 [K11251]
  126946352: LOW QUALITY PROTEIN: histone H2A-like 3 [K11251]
  126950191: histone H2A.V isoform X1 [K11251]
  126952994: histone H2A type 1-A [K11251]
  126953518: histone H2A type 1-C [K11251]
  126953520: histone H2A type 1 [K11251]
  126953521: histone H2A type 1 [K11251]
  126953522: histone H2A type 1 [K11251]
  126953523: histone H2A type 1-D [K11251]
  126953524: histone H2A type 1-H-like [K11251]
  126953525: histone H2A type 1-B [K11251]
  126953526: histone H2A type 1-B [K11251]
  126953527: histone H2A type 1 [K11251]
  126953528: histone H2A type 1-J [K11251]
  126953529: histone H2A type 1-H [K11251]
  126955216: histone H2A.Z [K11251]
  126955997: core histone macro-H2A.1 isoform X1 [K11251]
  126958195: histone H2A.Z [K11251]
  126962516: core histone macro-H2A.2 [K11251]
  PDS5B (126940712): sister chromatid cohesion protein PDS5 homolog B isoform X1 [K11267]
  PDS5A (126954648): sister chromatid cohesion protein PDS5 homolog A [K11267]
  126949155: histone H1.10 [K11275]
  H1-1 (126951963): histone H1.1 [K11275]
  H1-5 (126953503): histone H1.5 [K11275]
  H1-3 (126953504): histone H1.3 [K11275]
  H1-4 (126953506): histone H1.4 [K11275]
  H1-2 (126953508): histone H1.2 [K11275]
  H1-6 (126953509): histone H1t [K11275]
  126963766: histone H1.0 [K11275]
  BRCC3 (126945487): lys-63-specific deubiquitinase BRCC36 isoform X1 [K11864; EC 3.4.19.-]
  BABAM2 (126933832): BRISC and BRCA1-A complex member 2 isoform X1 [K12173]
  SLX1A (126944469): structure-specific endonuclease subunit SLX1 [K15078; EC 3.6.1.-]
  PIF1 (126958013): ATP-dependent DNA helicase PIF1 [K15255; EC 5.6.2.3]
  GEN1 (126933966): holliday junction resolvase GEN1/YEN1 [K15338; EC 3.1.-.-]
  BRIP1 (126939367): fanconi anemia group J protein [K15362; EC 5.6.2.3]
  PIAS4 (126942613): E3 SUMO-protein ligase PIAS4 [K16065; EC 2.3.2.27]
  SYCP3 (126931774): synaptonemal complex protein 3 isoform X1 [K19528]
  RBBP8 (126941450): DNA endonuclease RBBP8 [K20773; EC 3.1.-.-]
  ABRAXAS1 (126954557): BRCA1-A complex subunit Abraxas [K20774]
  UIMC1 (126956322): BRCA1-A complex subunit RAP80 [K20775]
  BABAM1 (126942300): BRISC and BRCA1-A complex member 1 isoform X1 [K20776]
  RNF168 (126947962): E3 ubiquitin-protein ligase RNF168 [K20779; EC 2.3.2.31]
  MDC1 (126953037): mediator of DNA damage checkpoint protein 1 [K20780]
  TP53BP1 (126959783): tumor suppressor p53-binding protein 1 [K20915]
  NSMCE2 (126961395): E3 SUMO-protein ligase NSE2 [K22756; EC 2.3.2.-]
  FIGNL1 (126951467): fidgetin-like protein 1 [K22766; EC 5.6.2.-]
  SMC5 (126937458): structural maintenance of chromosomes protein 5 [K22803]
  SMC6 (126933965): structural maintenance of chromosomes protein 6 [K22804]
  SPIDR (126960747): DNA repair-scaffolding protein [K22806]
  NSMCE1 (126944470): non-structural maintenance of chromosomes element 1 [K22817; EC 2.3.2.27]
  NSMCE3 (126960117): non-structural maintenance of chromosomes element 3 [K22823]
  NSMCE4A (126962901): non-structural maintenance of chromosomes element 4 [K22825]
  ZSWIM7 (126938834): zinc finger SWIM domain-containing protein 7 [K25770]

Name of this pathway: Homologous recombination - Macaca thibetana thibetana (Pere David's macaque)
KEGG pathway mthb03440
Class: Genetic Information Processing > Replication and repair

Homologous recombination (HR) is essential for the accurate repair of DNA double-strand breaks (DSBs), potentially lethal lesions. HR takes place in the late S-G2 phase of the cell cycle and involves the generation of a single-stranded region of DNA, followed by strand invasion, formation of a Holliday junction, DNA synthesis using the intact strand as a template, branch migration and resolution. It is investigated that RecA/Rad51 family proteins play a central role. The breast cancer susceptibility protein Brca2 and the RecQ helicase BLM (Bloom syndrome mutated) are tumor suppressors that maintain genome integrity, at least in part, through HR.
